# Conversion of Succinate to Propanoate (SMP0331469)

Organism: Fusobacterium varium ATCC 27725
Category: Metabolite Pathway / Metabolic
Propagated by homology from SMP0002070

## Summary
The enzymes involved in the decarboxylation of succinate to propionate are encoded in the Escherichia coli operon. A CoA transferase reaction is catalyzed by YgfH with succinyl CoA and propionyl CoA donating and succinate and propionate accepting. Sbm, sleeping beauty mutase or methylmalonyl-CoA mutase, is an apoenzyme that is activated by binding of adenosylcobalamin. Sbm catalyzes the methylmalonyl CoA mutase reaction. The metabolic function if this pathway is still unknown.

## Compounds and other labels in the diagram
3-Hydroxybutyryl-CoA; Adenosylcobalamin; Carbon dioxide; Hydrogen Ion; Propionic acid; Propionyl-CoA; R-Methylmalonyl-CoA; Succinic acid; Succinyl-CoA